Pathway: Homologous recombination - Cannabis sativa (hemp)
KEGG pathway csav03440
Organism: Cannabis sativa (hemp) (Eukaryotes > Plants > Eudicots > Hemp family)
The steps and any description are KEGG's general ones. This genome's genes are matched to them by orthology.
Class: Genetic Information Processing > Replication and repair

Homologous recombination (HR) is essential for the accurate repair of DNA double-strand breaks (DSBs), potentially lethal lesions. HR takes place in the late S-G2 phase of the cell cycle and involves the generation of a single-stranded region of DNA, followed by strand invasion, formation of a Holliday junction, DNA synthesis using the intact strand as a template, branch migration and resolution. It is investigated that RecA/Rad51 family proteins play a central role. The breast cancer susceptibility protein Brca2 and the RecQ helicase BLM (Bloom syndrome mutated) are tumor suppressors that maintain genome integrity, at least in part, through HR.

## Interactions and regulation (reference wiring, genes placed by orthology)
- 115722352 [RAD50] binds 115725709 [MRE11].
- 115722352 [RAD50] is linked to 115700729 [NBN] (relation type not given).
- 115703420 [BRIP1] binds 115699428 [TOPBP1]/115710141 [TOPBP1].
- 115705615 [BABAM] binds 115698355 [BRE] and 115705288 [BRCC3].
- 115698258 [BRCA2] binds 115701005 [SHFM1].

## Genes
- 115725092: single-stranded DNA-binding protein, mitochondrial [K03111]
- 115707068: DNA repair protein recA homolog 1, chloroplastic [K03553]
- 115707080: DNA repair protein recA homolog 3, mitochondrial isoform X1 [K03553]
- 115709665: DNA polymerase I B, chloroplastic/mitochondrial-like [K02335; EC 2.7.7.7]
- 115699342: ATP-dependent DNA helicase homolog RECG, chloroplastic [K03655; EC 5.6.2.4]
- 115722352: DNA repair protein RAD50 [K10866; EC 3.6.-.-]
- 115725709: double-strand break repair protein MRE11 isoform X1 [K10865]
- 115700729: nibrin homolog [K10867]
- 115709686: serine/threonine-protein kinase ATM isoform X2 [K04728; EC 2.7.11.1]
- 115713887: BRCA1-associated RING domain protein 1 [K10683]
- 115703420: uncharacterized protein LOC115703420 isoform X1 [K15362; EC 5.6.2.3]
- 115699428: uncharacterized protein LOC115699428 isoform X1 [K10728]
- 115710141: uncharacterized protein LOC115710141 [K10728]
- 115705615: uncharacterized protein LOC115705615 [K20776]
- 115698355: uncharacterized protein LOC115698355 [K12173]
- 115705288: uncharacterized protein LOC115705288 [K11864; EC 3.4.19.-]
- 115698258: protein BREAST CANCER SUSCEPTIBILITY 2 homolog B [K08775]
- 115701005: protein DSS1 HOMOLOG ON CHROMOSOME V [K10881]
- 115702295: replication protein A 70 kDa DNA-binding subunit E [K07466]
- 115707602: replication protein A 70 kDa DNA-binding subunit A [K07466]
- 115710251: replication protein A 70 kDa DNA-binding subunit B [K07466]
- 115695706: replication protein A 32 kDa subunit A [K10739]
- 133037210: replication protein A 32 kDa subunit A isoform X1 [K10739]
- 115698878: replication protein A 14 kDa subunit B [K10740]
- 115721941: replication protein A 14 kDa subunit B [K10740]
- 115704735: DNA repair protein RAD51 homolog [K04482]
- 115718801: DNA repair protein RAD51 homolog 2 isoform X2 [K10869]
- 115707892: DNA repair protein RAD51 homolog 3 isoform X2 [K10870]
- 115724503: DNA repair protein RAD51 homolog 4 isoform X1 [K10871]
- 115725383: DNA repair protein XRCC2 homolog isoform X1 [K10879]
- 115725361: DNA repair protein XRCC3 homolog [K10880]
- 115703137: protein CHROMATIN REMODELING 25 [K10875; EC 5.6.2.-]
- 115705141: SNF2 domain-containing protein CLASSY 1 [K10875; EC 5.6.2.-]
- 115716093: SNF2 domain-containing protein CLASSY 4 [K10875; EC 5.6.2.-]
- 115724492: protein CHROMATIN REMODELING 35 [K10875; EC 5.6.2.-]
- 115724790: protein CHROMATIN REMODELING 35 [K10875; EC 5.6.2.-]
- 133033710: SNF2 domain-containing protein CLASSY 1-like [K10875; EC 5.6.2.-]
- 115712618: DNA polymerase delta catalytic subunit [K02327; EC 2.7.7.7]
- 115698577: DNA polymerase delta small subunit isoform X1 [K02328]
- 115698040: uncharacterized protein LOC115698040 [K03504]
- 115724086: uncharacterized protein LOC115724086 [K03505]
- 115694816: ATP-dependent DNA helicase Q-like 4A isoform X1 [K10901; EC 5.6.2.4]
- 115704979: ATP-dependent DNA helicase Q-like 3 [K10901; EC 5.6.2.4]
- 115713985: DNA topoisomerase 3-alpha isoform X1 [K03165; EC 5.6.2.1]
- 115722368: DNA topoisomerase 3-beta isoform X1 [K03165; EC 5.6.2.1]
- 115708656: crossover junction endonuclease MUS81 [K08991; EC 3.1.22.-]
- 115714342: crossover junction endonuclease EME1B isoform X3 [K10882; EC 3.1.22.-]
